Organism: Paenalicyclobacillus ferrooxydans. Proteins placed by automatic annotation (unreviewed entries).

Member: enoyl-[acyl-carrier-protein] reductase (NADH) (EC 1.3.1.9); trans-2-enoyl-CoA reductase (NAD(+)) (EC 1.3.1.44). Genes: fabV (AN477_05565, A0A0P9GU56)
  a 2,3-saturated acyl-[ACP] + NAD(+) = a (2E)-enoyl-[ACP] + NADH + H(+) [RHEA:10240]
  a 2,3-saturated acyl-CoA + NAD(+) = a (2E)-enoyl-CoA + NADH + H(+) [RHEA:18177]
Member: beta-ketoacyl-[acyl-carrier-protein] synthase III (EC 2.3.1.180); branched-chain beta-ketoacyl-[acyl-carrier-protein] synthase (EC 2.3.1.300). Genes: fabH (AN477_03200, A0A0P9F1W7)
  malonyl-[ACP] + acetyl-CoA + H(+) = 3-oxobutanoyl-[ACP] + CO2 + CoA [RHEA:12080]
  2-methylpropanoyl-CoA + malonyl-[ACP] + H(+) = 4-methyl-3-oxopentanoyl-[ACP] + CO2 + CoA [RHEA:42268]
  3-methylbutanoyl-CoA + malonyl-[ACP] + H(+) = 5-methyl-3-oxohexanoyl-[ACP] + CO2 + CoA [RHEA:42272]
  (2S)-2-methylbutanoyl-CoA + malonyl-[ACP] + H(+) = (4S)-4-methyl-3-oxohexanoyl-[ACP] + CO2 + CoA [RHEA:42276]
Member: 3-oxoacyl-[acyl-carrier-protein] reductase (EC 1.1.1.100). Genes: AN477_03210 (A0A0P9CR86)
  a (3R)-hydroxyacyl-[ACP] + NADP(+) = a 3-oxoacyl-[ACP] + NADPH + H(+) [RHEA:17397]
Member: beta-ketoacyl-[acyl-carrier-protein] synthase I (EC 2.3.1.41); beta-ketoacyl-[acyl-carrier-protein] synthase II (EC 2.3.1.179). Genes: AN477_03220 (A0A0P9D7T0)
  a fatty acyl-[ACP] + malonyl-[ACP] + H(+) = a 3-oxoacyl-[ACP] + holo-[ACP] + CO2 [RHEA:22836]
  (9Z)-hexadecenoyl-[ACP] + malonyl-[ACP] + H(+) = 3-oxo-(11Z)-octadecenoyl-[ACP] + holo-[ACP] + CO2 [RHEA:55040]
Other members. Genes: acpP (AN477_21825, A0A0P9CC84), AN477_13505 (A0A0P9CCM2), acpP (AN477_03215, A0A0P9CI46)

Pathway: fatty acid biosynthesis (lipid metabolism) in Paenalicyclobacillus ferrooxydans.
